Glycolysis in Candidatus Enterovibrio altilux

Class: Carbohydrate degradation. Proteins placed by automatic annotation (unreviewed entries).

Sub-pathway: D-glyceraldehyde 3-phosphate and glycerone phosphate from D-glucose
Step 2 of 4: glucose-6-phosphate isomerase (EC 5.3.1.9). Genes: pgi (BTN50_1485, A0A291BAB3)
  alpha-D-glucose 6-phosphate = beta-D-fructose 6-phosphate [RHEA:11816]
Step 3 of 4: 6-phosphofructokinase (EC 2.7.1.11). Genes: pfkA (BTN50_0009, A0A291B6C9)
  beta-D-fructose 6-phosphate + ATP = beta-D-fructose 1,6-bisphosphate + ADP + H(+) [RHEA:16109]
Step 4 of 4: fructose-bisphosphate aldolase (EC 4.1.2.13). Genes: BTN50_0755 (A0A291B8D4)
  beta-D-fructose 1,6-bisphosphate = D-glyceraldehyde 3-phosphate + dihydroxyacetone phosphate [RHEA:14729]

Sub-pathway: D-glyceraldehyde 3-phosphate from glycerone phosphate
Step 1 of 1: triose-phosphate isomerase (EC 5.3.1.1). Genes: tpiA (BTN50_1096, A0A291B9C9)
  D-glyceraldehyde 3-phosphate = dihydroxyacetone phosphate [RHEA:18585]

Sub-pathway: pyruvate from D-glyceraldehyde 3-phosphate
Step 2 of 5: phosphoglycerate kinase (EC 2.7.2.3). Genes: pgk (BTN50_0754, A0A291B8D2)
  (2R)-3-phosphoglycerate + ATP = (2R)-3-phospho-glyceroyl phosphate + ADP [RHEA:14801]
Step 3 of 5: phosphoglycerate mutase (2,3-diphosphoglycerate-dependent) (EC 5.4.2.11); phosphoglycerate mutase (2,3-diphosphoglycerate-independent) (EC 5.4.2.12). Genes: gpmI (BTN50_0716, A0A291B8A4)
  (2R)-2-phosphoglycerate = (2R)-3-phosphoglycerate [RHEA:15901]
Step 4 of 5: phosphopyruvate hydratase (EC 4.2.1.11). Genes: eno (BTN50_0294, A0A291B749)
  (2R)-2-phosphoglycerate = phosphoenolpyruvate + H2O [RHEA:10164]
Step 5 of 5: pyruvate kinase (EC 2.7.1.40). Genes: BTN50_1205 (A0A291B9M6)
  pyruvate + ATP = phosphoenolpyruvate + ADP + H(+) [RHEA:18157]
